Target: ITPRIPL2
Organism: Homo sapiens
Evidence: text mining, prediction, high-throughput screens or automatic expansion of pathway diagrams; not curated as such by hand
Identifier: Q3MIP1
Protein name: Inositol 1,4,5-trisphosphate receptor-interacting protein-like 2

Text-mined or predicted regulation:
- Transcription factors without a cited paper, each regulates transcription of ITPRIPL2: CEBPA, CTCF, EGR1, ESR1, FOS, FOXA1, GATA3, HNF4A, MITF, PRDM14, STAT1, TFAP2C [PAZAR, DoRothEA confidence D]; FOXP2 [ReMap, DoRothEA confidence D]; JUN [ENCODE-proximal]